Threonine biosynthesis in Cystobacter fuscus DSM 52655

Genome GCF_002305875.1 (Myxococcota); 2 of 3 orthologous groups present.

- SrkA, Homoserine kinase (COG2334; EC 2.7.1.39): CYFUS_RS14205 (WP_095985710.1, 323 aa)
- ThrC, Threonine synthase (COG0498; EC 4.2.3.1): CYFUS_RS21655 (WP_095986946.1, 442 aa), CYFUS_RS44465 (WP_095990744.1, 402 aa)
Not found in this genome: ThrB (COG0083)
